A KEGG organism pathway
Organism: Pseudofrankia inefficax (Prokaryotes > Bacteria > Actinomycetota > Pseudofrankia)
Genes are placed on KEGG's reference pathway by orthology. The organism may not use every step.

## Reactions
* dTDP-glucose => dTDP-4-oxo-6-deoxy-D-glucose. dTDP-glucose <=> dTDP-4-oxo-6-deoxy-D-glucose + H2O (R06513, EC 4.2.1.46). Catalysed by dTDP-glucose 4,6-dehydratase: FraEuI1c_4844, FraEuI1c_0593.
* (S)-4-Hydroxymandelate => 4-Hydroxyphenylglyoxylate. (S)-4-Hydroxymandelate + Oxygen <=> 4-Hydroxyphenylglyoxylate + Hydrogen peroxide (R06633, EC 1.1.3.46). Catalysed by 4-hydroxymandelate oxidase: FraEuI1c_3200.

Name of this pathway: Biosynthesis of vancomycin group antibiotics - Pseudofrankia inefficax
KEGG pathway fri01055
Class: Metabolism > Metabolism of terpenoids and polyketides
